A KEGG organism pathway
Organism: Haloterrigena turkmenica (Prokaryotes > Archaea > Methanobacteriota > Haloterrigena)
The steps and any description are KEGG's general ones. This genome's genes are matched to them by orthology.

Interactions and regulation (reference wiring, genes placed by orthology):
  Key: -> activation, -| inhibition, => induced expression, =| repressed expression, --- binding, -+- dissociation, ..> indirect effect, -/- lost interaction, ... state change.
  Htur_2756 [ptsI] -> Htur_2757 [ptsH] (phosphorylation)
  Htur_2757 [ptsH] -> Htur_2759 [fruA]/Htur_2755 [fruAb]/Htur_2758 [fruB] (phosphorylation)
  Htur_2760 [fruK] is linked to beta-D-Fructose 1,6-bisphosphate (relation type not given)

Genes:
  Htur_2756: phosphoenolpyruvate-protein phosphotransferase [K08483; EC 2.7.3.9]
  Htur_2757: Phosphotransferase system, phosphocarrier protein HPr [K02784]
  Htur_2759: PTS system, fructose subfamily, IIC subunit [K02770; EC 2.7.1.202]
  Htur_2755: PTS system, fructose-specific, IIB subunnit [K02769; EC 2.7.1.202]
  Htur_2758: putative PTS IIA-like nitrogen-regulatory protein PtsN [K02768; EC 2.7.1.202]
  Htur_2760: 1-phosphofructokinase [K00882; EC 2.7.1.56]

The pathway described above: Phosphotransferase system (PTS) - Haloterrigena turkmenica
KEGG pathway htu02060
Class: Environmental Information Processing > Membrane transport
